A KEGG organism pathway
Organism: Xanthomonas axonopodis Xac29-1 (Prokaryotes > Bacteria > other Gammaproteobacteria > Xanthomonas)
The steps and any description are KEGG's general ones. This genome's genes are matched to them by orthology.
Only part of this genome's gene assignments is listed here.

Genes:
  mnmA (XAC29_10115): tRNA-specific 2-thiouridylase MnmA [K00566; EC 2.8.1.13]
  XAC29_07995: thiosulfate sulfurtransferase [K01011; EC 2.8.1.1, 2.8.1.2]
  XAC29_05540: molybdopterin-converting factor chain 2 [K03635; EC 2.8.1.12]
  moaC (XAC29_05530): molybdenum cofactor biosynthesis protein MoaC [K03637; EC 4.6.1.17]
  XAC29_04790: molybdopterin biosynthesis protein B [K03638; EC 2.7.7.75]
  moaA (XAC29_05525): molybdenum cofactor biosynthesis protein A [K03639; EC 4.1.99.22]

This pathway is Sulfur relay system - Xanthomonas axonopodis Xac29-1.
KEGG pathway xao04122
Class: Genetic Information Processing > Folding, sorting and degradation
